Polycyclic aromatic hydrocarbon degradation - Achromobacter denitrificans
KEGG pathway adt00624
Organism: Achromobacter denitrificans (Prokaryotes > Bacteria > Betaproteobacteria > Achromobacter)
The steps and any description are KEGG's general ones. This genome's genes are matched to them by orthology.
Class: Metabolism > Xenobiotics biodegradation and metabolism

Reactions:
Fluorene => Fluoren-9-ol. Fluorene + Oxygen + NADH + H+ <=> Fluoren-9-ol + NAD+ + H2O (R05422, EC 1.14.12.12, 1.14.12.-). Catalysed by naphthalene 1,2-dioxygenase ferredoxin component: APT56_05005.
Fluorene => (+)-(3S,4R)-cis-3,4-Dihydroxy-3,4-dihydrofluorene. Fluorene + Oxygen + NADH + H+ <=> (+)-(3S,4R)-cis-3,4-Dihydroxy-3,4-dihydrofluorene + NAD+ (R05423, EC 1.14.12.12). Catalysed by naphthalene 1,2-dioxygenase ferredoxin component: APT56_05005.
Anthracene => Anthracene-cis-1,2-dihydrodiol. Anthracene + Oxygen + NADH + H+ <=> Anthracene-cis-1,2-dihydrodiol + NAD+ (R07704, EC 1.14.12.12). Catalysed by naphthalene 1,2-dioxygenase ferredoxin component: APT56_05005.
Benzo[a]pyrene => Benzo[a]pyrene-cis-9,10-dihydrodiol. Benzo[a]pyrene + Oxygen + NADH + H+ <=> Benzo[a]pyrene-cis-9,10-dihydrodiol + NAD+ (R09159, EC 1.14.12.12). Catalysed by naphthalene 1,2-dioxygenase ferredoxin component: APT56_05005.
